Organism: Ezakiella coagulans. Proteins placed by automatic annotation (unreviewed entries).

Other members. Genes: C7381_10180 (A0A2U1E6I1)

Pathway: tetrahydrofolate biosynthesis (cofactor biosynthesis) in Ezakiella coagulans.
